# Armh1
Organism: Mus musculus (translated from human by orthology)
Evidence: text mining, prediction, high-throughput screens or automatic expansion of pathway diagrams; not curated as such by hand
Identifier: E9Q963

Text-mined or predicted regulation:
Fos (Protein c-Fos) regulates transcription of Armh1 [ENCODE-proximal, PAZAR, DoRothEA confidence D; PMID 20139302]
Tal1 (T-cell acute lymphocytic leukemia protein 1 homolog) regulates transcription of Armh1 [PAZAR, DoRothEA confidence D; PMID 21795385]
Transcription factors without a cited paper, each regulates transcription of Armh1: Cebpa, Ctcf, Egr1, Ets1, Foxa1, Hnf4a, Stat1, Vdr [PAZAR, DoRothEA confidence D]; Nfya, Sp1, Sp2 [ENCODE-proximal]